Choline biosynthesis III

Organism: Galdieria sulphuraria
Source: Plant Reactome R-GSU-1119276; GO: choline biosynthetic process (GO:0042425)

Inferred computationally, by protein orthology, from the curated rice pathway; names of forms and residue numbers follow that pathway's proteins.

Part of: Fatty acid and lipid metabolism

Steps:

Step 1. CDP-choline+1,2-diacylglycerol->phosphatidylcholine+CMP
DAG + CDP-Cho => PC + CMP
Location: cytosol
Catalysed by: Gasu_53390, diacylglycerol cholinephosphotransferase activity (EC 2.7.8.2)
Where:
  DAG = 1,2-diacyl-sn-glycerol
  CDP-Cho = CDP-choline
  PC = 1,2-diacyl-sn-glycero-3-phosphocholine
  CMP = cytidine 5'-monophosphate(2-)

Members (1): Gasu_53390